Siroheme biosynthesis in Carboxydothermus pertinax

Class: Porphyrin-containing compound metabolism. Proteins placed by automatic annotation (unreviewed entries).

Sub-pathway: sirohydrochlorin from precorrin-2
Step 1 of 1: precorrin-2 dehydrogenase (EC 1.3.1.76). Genes: cpu_05060 (A0A1L8CSU8)
  precorrin-2 + NAD(+) = sirohydrochlorin + NADH + 2 H(+) [RHEA:15613]
